MapMan bin: RNA processing > pre-mRNA splicing > U2-type-intron-specific major spliceosome > U5 small nuclear ribonucleoprotein particle (snRNP) > protein factor (PRPF6/PRP1/STA1)
Species: Tarenaya hassleriana
Database: MapMan bin assignment (PLAZA 5.0)
Identifier: 16.2.1.4.5
Parent bin: RNA processing > pre-mRNA splicing > U2-type-intron-specific major spliceosome > U5 small nuclear ribonucleoprotein particle (snRNP)

Genes assigned to this bin (1):
- THA.LOC104801181
